One subsystem of EMBL GEMs Acetobacterium dehalogenans DSM 11527, a genome-scale metabolic model of Acetobacterium dehalogenans DSM 11527: 23 reactions and 31 genes.
The model file names no subsystems; reactions are grouped by the subsystem or pathway that their identifiers have in BiGG, VMH, KEGG or MetaCyc, so a group may be only a fragment of its pathway.

- D-Erythrose 4-phosphate + H2O + Phosphoenolpyruvate => 2-Dehydro-3-deoxy-D-arabino-heptonate 7-phosphate + Phosphate in the cytosol. 3-deoxy-D-arabino-heptulosonate 7-phosphate synthetase (EC 2.5.1.54), encoded by WP_026395154.1 or WP_026395771.1.
- 2-Dehydro-3-deoxy-D-arabino-heptonate 7-phosphate => 3-Dehydroquinate + Phosphate in the cytosol. 3-dehydroquinate synthase (EC 4.2.3.4), encoded by WP_026396087.1.
- 3-Dehydroquinate => 3-Dehydroshikimate + H2O in the cytosol. 3-dehydroquinate dehydratase, irreversible (EC 4.2.1.10), encoded by WP_084505004.1.
- 3-Dehydroshikimate + H+ + NADPH <=> NADP+ + Shikimate in the cytosol. Shikimate dehydrogenase (EC 1.1.1.282), encoded by WP_084504853.1.
- ATP + Shikimate => ADP + H+ + Shikimate 5-phosphate in the cytosol. Shikimate kinase (EC 2.7.1.71), encoded by WP_026393524.1.
- Phosphoenolpyruvate + Shikimate 5-phosphate <=> 5-O-(1-Carboxyvinyl)-3-phosphoshikimate + Phosphate in the cytosol. 3-phosphoshikimate 1-carboxyvinyltransferase (EC 2.5.1.19), no gene assigned.
- 5-O-(1-Carboxyvinyl)-3-phosphoshikimate => Chorismate + Phosphate in the cytosol. Chorismate synthase (EC 4.2.3.5), encoded by WP_084505072.1.
- Chorismate + L-Glutamine => Anthranilate + L-Glutamate + H+ + Pyruvate in the cytosol. Anthranilate synthase (EC 4.1.3.27), encoded by WP_026393285.1 or WP_026394024.1 or (WP_026393285.1 and WP_026393286.1) or (WP_026393286.1 and WP_026395157.1).
- Anthranilate + 5-Phospho-alpha-D-ribose 1-diphosphate => Diphosphate + N-(5-Phospho-D-ribosyl)anthranilate in the cytosol. Anthranilate phosphoribosyltransferase (EC 2.4.2.18), encoded by WP_026393284.1 or WP_026393285.1 or WP_026393381.1.
- N-(5-Phospho-D-ribosyl)anthranilate => 1-(2-Carboxyphenylamino)-1-deoxy-D-ribulose 5-phosphate in the cytosol. Phosphoribosylanthranilate isomerase (irreversible) (EC 5.3.1.24), encoded by WP_026393282.1.
- 1-(2-Carboxyphenylamino)-1-deoxy-D-ribulose 5-phosphate + H+ => C'-(3-Indolyl)-glycerol 3-phosphate + CO2 + H2O in the cytosol. Indole-3-glycerol-phosphate synthase (EC 4.1.1.48), encoded by WP_026393283.1.
- C'-(3-Indolyl)-glycerol 3-phosphate + L-Serine => Glyceraldehyde 3-phosphate + H2O + L-Tryptophan in the cytosol. Tryptophan synthase (indoleglycerol phosphate) (EC 4.2.1.20), encoded by (WP_026393281.1 and WP_051355571.1) or (WP_026395034.1 and WP_051355571.1).
- H2O + L-Tryptophan <=> Indole + Ammonium + Pyruvate in the cytosol. Tryptophanase (L-tryptophan) (EC 4.1.99.1), encoded by WP_026395387.1.
- Indole + L-Serine => H2O + L-Tryptophan in the cytosol. Tryptophan synthase (indole) (EC 4.2.1.20), encoded by WP_026393281.1 or WP_026395034.1.
- C'-(3-Indolyl)-glycerol 3-phosphate => Glyceraldehyde 3-phosphate + Indole in the cytosol. Tryptophan synthase (indoleglycerol phosphate) (EC 4.2.1.20), encoded by WP_051355571.1.
- 2-Oxoglutarate + L-Phenylalanine <=> L-Glutamate + Phenylpyruvate in the cytosol. Phenylalanine transaminase (EC 2.6.1.9), encoded by WP_026393248.1 or WP_026393840.1 or WP_026394070.1 or WP_026395456.1 or WP_026395552.1 or WP_026395556.1.
- 2-Oxoglutarate + L-Tyrosine <=> 3-(4-Hydroxyphenyl)pyruvate + L-Glutamate in the cytosol. Tyrosine transaminase (EC 2.6.1.1, 2.6.1.5, 2.6.1.57), encoded by WP_026393248.1 or WP_026393840.1 or WP_026394382.1 or WP_026395456.1 or WP_026395552.1 or WP_026395556.1.
- 3-(4-Hydroxyphenyl)pyruvate + CoA + Ferredoxin (oxidized form 4:2) <=> CO2 + H+ + 4 Hydroxyphenylacetyl CoA C29H42N7O18P3S + Ferredoxin (reduced form 4:2) in the cytosol. Indolepyruvate ferredoxin oxidoreductase (hydroxyphenylpyvurate), encoded by WP_026393181.1 and WP_026393182.1.
- CoA + Phenylpyruvate + Ferredoxin (oxidized form 4:2) <=> CO2 + H+ + Phenylacetyl-CoA + Ferredoxin (reduced form 4:2) in the cytosol. Indolepyruvate ferredoxin oxidoreductase (phenylpyvurate), encoded by WP_026393181.1 and WP_026393182.1.
- CoA + Indolepyruvate + Ferredoxin (oxidized form 4:2) <=> CO2 + H+ + Ferredoxin (reduced form 4:2) + S-2-(indol-3-yl)acetyl-CoA in the cytosol. Indolepyruvate ferredoxin oxidoreductase, encoded by WP_026393181.1 and WP_026393182.1.
- Chorismate => Prephenate in the cytosol. Chorismate mutase (EC 5.4.99.5), encoded by WP_026393465.1 or WP_026395154.1 or WP_035356120.1.
- NAD+ + Prephenate => 3-(4-Hydroxyphenyl)pyruvate + CO2 + NADH in the cytosol. Prephenate dehydrogenase (EC 1.3.1.12), encoded by WP_026395155.1.
- H+ + Prephenate => CO2 + H2O + Phenylpyruvate in the cytosol. Prephenate dehydratase (EC 4.2.1.91), encoded by WP_035356120.1.

Genes: WP_026393284.1, WP_026393285.1, WP_026393381.1, WP_026394024.1, WP_026393286.1, WP_026395157.1, WP_026393465.1, WP_026395154.1, WP_035356120.1, WP_084505072.1, WP_026395771.1, WP_026396087.1, WP_084505004.1, WP_026393283.1, WP_026393181.1, WP_026393182.1, WP_026393248.1, WP_026393840.1, WP_026394070.1, WP_026395456.1, WP_026395552.1, WP_026395556.1, WP_026395155.1, WP_026393282.1, WP_084504853.1, WP_026393524.1, WP_026395387.1, WP_026393281.1, WP_051355571.1, WP_026395034.1, WP_026394382.1

Subsystem: Tyrosine, Tryptophan, and Phenylalanine Metabolism